2-deoxy-D-ribose 1-phosphate degradation in Cohnella zeiphila

Class: Carbohydrate degradation. Proteins placed by automatic annotation (unreviewed entries).

Sub-pathway: D-glyceraldehyde 3-phosphate and acetaldehyde from 2-deoxy-alpha-D-ribose 1-phosphate
Step 2 of 2: deoxyribose-phosphate aldolase (EC 4.1.2.4). Genes: deoC (H7C18_02300, A0A7X0SGU0)
  2-deoxy-D-ribose 5-phosphate = D-glyceraldehyde 3-phosphate + acetaldehyde [RHEA:12821]
